CTP biosynthesis via salvage pathway in Fonticula alba

Class: Pyrimidine metabolism. Proteins placed by automatic annotation (unreviewed entries).

Sub-pathway: CTP from cytidine
Step 1 of 3: uridine/cytidine kinase (EC 2.7.1.48). Genes: H696_02702 (A0A058Z8W4)
  cytidine + ATP = CMP + ADP + H(+) [RHEA:24674]
  uridine + ATP = UMP + ADP + H(+) [RHEA:16825]
